# Linoleic acid metabolism - Cuculus canorus (common cuckoo)
KEGG pathway cuca00591
Organism: Cuculus canorus (common cuckoo) (Eukaryotes > Animals > Birds > other Neoaves)
Projected from a reference pathway through KEGG orthologs, so not all of it need apply to this organism.
Only part of this genome's gene assignments is listed here.
Class: Metabolism > Lipid metabolism

Reactions
Phosphatidylcholine => Linoleate. Phosphatidylcholine + H2O <=> 1-Acyl-sn-glycero-3-phosphocholine + Linoleate (R07064, EC 3.1.1.4). Catalysed by secretory phospholipase A2: 104055793, PROCA1 (104058719), PLA2G10 (104058778), 104060577, 104060578, PLA2G12A (104062879), PLA2G12B (104064291), PLA2G1B (104064553); phospholipase B1, membrane-associated: PLB1 (104062232); cytosolic phospholipase A2: PLA2G4A (104063273), 104067316, 104067320, 104067321, PLA2G4F (104067322), 104067363, 104067367, 104067368; calcium-independent phospholipase A2: PLA2G6 (104065883).
Linoleate => 9(10)-EpOME. Linoleate + Oxygen + NADPH + H+ <=> 9(10)-EpOME + NADP+ + H2O (R07055, EC 1.14.14.1). Catalysed by cytochrome P450 family 2 subfamily C: 104060040, 104060777, 104067911; cytochrome P450 family 2 subfamily J: 104066545, 104066584; cytochrome P450 family 3 subfamily A: 104062520, 104062521.
Linoleate => 12(13)-EpOME. Linoleate + Oxygen + NADPH + H+ <=> 12(13)-EpOME + NADP+ + H2O (R07056, EC 1.14.14.1). Catalysed by cytochrome P450 family 2 subfamily C: 104060040, 104060777, 104067911; cytochrome P450 family 2 subfamily J: 104066545, 104066584; cytochrome P450 family 3 subfamily A: 104062520, 104062521.
